One subsystem of EMBL GEMs Paracoccus saliphilus DSM 18447, a genome-scale metabolic model of Paracoccus saliphilus DSM 18447: 14 reactions and 11 genes.
The model file names no subsystems; reactions are grouped by the subsystem or pathway that their identifiers have in BiGG, VMH, KEGG or MetaCyc, so a group may be only a fragment of its pathway.

reaction | equation | compartment | EC | gene rule | PMID
Adenosylhomocysteinase | S-Adenosyl-L-homocysteine + H2O <=> Adenosine + L-Homocysteine | cytosol | 3.3.1.1 | WP_076529227.1 | -
Methionine synthase | 5-Methyltetrahydrofolate + L-Homocysteine => H+ + L-Methionine + 5,6,7,8-Tetrahydrofolate | cytosol | 2.1.1.13 | WP_076526116.1 | -
Methionine adenosyltransferase | ATP + H2O + L-Methionine => S-Adenosyl-L-methionine + Phosphate + Diphosphate | cytosol | 2.5.1.6 | WP_076524583.1 or WP_076526293.1 | -
Methionine g lyase | H2O + L-Methionine => 2-Oxobutanoate + Ammonium + Methanethiol | cytosol | 4.4.1.11 | WP_076523910.1 | -
Methionine oxidation (spontaneous) | Hydrogen peroxide + L-Methionine => H2O + L-Methionine Sulfoxide | cytosol | - | none (spontaneous) | -
L-methionine-S-oxide reductase | L-Methionine Sulfoxide + Reduced thioredoxin => H2O + L-Methionine + Oxidized thioredoxin | cytosol | 1.8.4.14 | WP_076524705.1 or WP_076524708.1 | -
Methionine oxidation 2 (spontaneous) | Hydrogen peroxide + L-Methionine => H2O + L-methionine-R-sulfoxide | cytosol | - | none (spontaneous) | -
L-methionine-R-sulfoxide reductase | L-methionine-R-sulfoxide + Reduced thioredoxin => H2O + L-Methionine + Oxidized thioredoxin | cytosol | 1.8.4.14 | WP_076524705.1 | -
METS | 5-Methyltetrahydrofolate + L-Homocysteine => L-Methionine + 5,6,7,8-Tetrahydrofolate | cytosol | 2.1.1.13 | WP_076526116.1 | -
S-adenosylhomocysteine nucleosidase | S-Adenosyl-L-homocysteine + H2O => Adenine + S-Ribosyl-L-homocysteine | cytosol | 3.2.2.9 | WP_076524699.1 | -
Homoserine O trans acetylase | Acetyl-CoA + L-Homoserine <=> CoA + O Acetyl L homoserine | cytosol | 2.3.1.31 | WP_076523065.1 or WP_076524393.1 | -
Metb1 | L-Cysteine + O Acetyl L homoserine => Acetate + L-Cystathionine + H+ | cytosol | 2.5.1.48 | - | -
Cystathionine b-lyase | L-Cystathionine + H2O => L-Homocysteine + Ammonium + Pyruvate | cytosol | 4.4.1.8 | WP_076527340.1 | -
Homoserine O-succinyltransferase | L-Homoserine + Succinyl-CoA => CoA + O-Succinyl-L-homoserine | cytosol | 2.3.1.46 | WP_076523065.1 | -

Genes: WP_076529227.1, WP_076524699.1, WP_076527340.1, WP_076523065.1, WP_076524393.1, WP_076524583.1, WP_076526293.1, WP_076523910.1, WP_076526116.1, WP_076524705.1, WP_076524708.1

Subsystem: Methionine Metabolism